Phospholipid biosynthesis in Oenococcus oeni PSU-1

Genome GCF_000014385.1 (Bacilli); 5 of 8 orthologous groups present.

- PlsC, 1-acyl-sn-glycerol-3-phosphate acyltransferase (COG0204; EC 2.3.1.51): OEOE_RS04670 (WP_079994129.1, 209 aa)
  a 1-acyl-sn-glycero-3-phosphate + an acyl-CoA = a 1,2-diacyl-sn-glycero-3-phosphate + CoA
- CdsA, CDP-diglyceride synthetase (COG0575; EC 2.7.7.41): OEOE_RS04705 (WP_002817107.1, 265 aa)
  a 1,2-diacyl-sn-glycero-3-phosphate + CTP + H(+) = a CDP-1,2-diacyl-sn-glycerol + diphosphate
- Cls, Phosphatidylserine/phosphatidylglycerophosphate/cardiolipin synthase (COG1502; EC 2.7.8.8): OEOE_RS06675 (WP_002825998.1, 477 aa)
  a CDP-1,2-diacyl-sn-glycerol + L-serine = a 1,2-diacyl-sn-glycero-3-phospho-L-serine + CMP + H(+)
- PgsA, Phosphatidylglycerophosphate synthase (COG0558; EC 2.7.8.5): OEOE_RS06655 (WP_002820342.1, 186 aa)
  a CDP-1,2-diacyl-sn-glycerol + sn-glycerol 3-phosphate = a 1,2-diacyl-sn-glycero-3-phospho-(1'-sn-glycero-3'-phosphate) + CMP + H(+)
- PgpA, Phosphatidylglycerophosphatase A (COG1267; EC 3.1.3.27): OEOE_RS06585 (WP_002820367.1, 164 aa), OEOE_RS08955 (WP_002819714.1, 176 aa)
  a 1,2-diacyl-sn-glycero-3-phospho-(1'-sn-glycero-3'-phosphate) + H2O = a 1,2-diacyl-sn-glycero-3-phospho-(1'-sn-glycerol) + phosphate
Not found in this genome: PlsB (COG2937), Psd (COG0688), PgpB (COG0671)
